# Vitamin B6 metabolism - Limnobaculum parvum
KEGG pathway lpv00750
Organism: Limnobaculum parvum (Prokaryotes > Bacteria > Enterobacteria > Limnobaculum)
Genes are placed on KEGG's reference pathway by orthology. The organism may not use every step.
Class: Metabolism > Metabolism of cofactors and vitamins

## Pyridoxal phosphate biosynthesis, erythrose-4P => pyridoxal-P (module M00124, complete in this genome)
1) D-Erythrose 4-phosphate <=> 4-Phospho-D-erythronate. D-Erythrose 4-phosphate + NAD+ + H2O <=> 4-Phospho-D-erythronate + NADH + H+ (R01825, EC 1.2.1.72). Catalysed by D-erythrose 4-phosphate dehydrogenase: gapA (HYN51_14200).
2) 4-Phospho-D-erythronate <=> 2-Oxo-3-hydroxy-4-phosphobutanoate. 4-Phospho-D-erythronate + NAD+ <=> 2-Oxo-3-hydroxy-4-phosphobutanoate + NADH + H+ (R04210, EC 1.1.1.290). Catalysed by erythronate-4-phosphate dehydrogenase: HYN51_15250.
3) 2-Oxo-3-hydroxy-4-phosphobutanoate <=> O-Phospho-4-hydroxy-L-threonine. O-Phospho-4-hydroxy-L-threonine + 2-Oxoglutarate <=> 2-Oxo-3-hydroxy-4-phosphobutanoate + L-Glutamate (R05085, EC 2.6.1.52). Catalysed by phosphoserine aminotransferase: HYN51_16035.
4) O-Phospho-4-hydroxy-L-threonine => 2-Amino-3-oxo-4-phosphonooxybutyrate. O-Phospho-4-hydroxy-L-threonine + NAD+ <=> 2-Amino-3-oxo-4-phosphonooxybutyrate + NADH + H+ (R05681, EC 1.1.1.262). Catalysed by 4-hydroxythreonine-4-phosphate dehydrogenase: pdxA (HYN51_05805).
5) 2-Amino-3-oxo-4-phosphonooxybutyrate => 3-Amino-2-oxopropyl phosphate. 2-Amino-3-oxo-4-phosphonooxybutyrate <=> 3-Amino-2-oxopropyl phosphate + CO2 (R07406, EC 1.1.1.262). Catalysed by 4-hydroxythreonine-4-phosphate dehydrogenase: pdxA.
6) 3-Amino-2-oxopropyl phosphate => Pyridoxine phosphate. 3-Amino-2-oxopropyl phosphate + 1-Deoxy-D-xylulose 5-phosphate <=> Pyridoxine phosphate + Orthophosphate + 2 H2O (R05838, EC 2.6.99.2). Catalysed by pyridoxine 5-phosphate synthase: HYN51_04940.
7) Pyridoxine phosphate => Pyridoxal phosphate. Pyridoxine phosphate + Oxygen <=> Hydrogen peroxide + Pyridoxal phosphate (R00278, EC 1.4.3.5). Catalysed by pyridoxamine 5'-phosphate oxidase: pdxH (HYN51_01780).

## Further reactions
  Pyridoxal => Pyridoxal phosphate. ATP + Pyridoxal <=> ADP + Pyridoxal phosphate (R00174, EC 2.7.1.35). Catalysed by pyridoxine kinase: HYN51_01770.
  Pyridoxine <=> Pyridoxal. Pyridoxine + Oxygen <=> Pyridoxal + Hydrogen peroxide (R01711, EC 1.4.3.5). Catalysed by pyridoxamine 5'-phosphate oxidase: pdxH.
  Pyridoxine => Pyridoxine phosphate. ATP + Pyridoxine <=> ADP + Pyridoxine phosphate (R01909, EC 2.7.1.35). Catalysed by pyridoxine kinase: HYN51_01770.
  Pyridoxamine phosphate => Pyridoxal phosphate. Pyridoxamine phosphate + H2O + Oxygen <=> Pyridoxal phosphate + Ammonia + Hydrogen peroxide (R00277, EC 1.4.3.5). Catalysed by pyridoxamine 5'-phosphate oxidase: pdxH.
  Pyridoxamine <=> Pyridoxal. Pyridoxamine + H2O + Oxygen <=> Pyridoxal + Ammonia + Hydrogen peroxide (R01710, EC 1.4.3.5). Catalysed by pyridoxamine 5'-phosphate oxidase: pdxH.
  Pyridoxamine => Pyridoxamine phosphate. ATP + Pyridoxamine <=> ADP + Pyridoxamine phosphate (R02493, EC 2.7.1.35). Catalysed by pyridoxine kinase: HYN51_01770.

## Modules complete in this genome
  Pyridoxal phosphate biosynthesis, erythrose-4P => pyridoxal-P (M00124)
